Organism: Homo sapiens
Evidence: text mining, prediction, high-throughput screens or automatic expansion of pathway diagrams; not curated as such by hand

Text-mined or predicted regulation:
- Transcription factors without a cited paper, each regulates transcription of [this gene product]: CEBPA, E2F1, EGR1, ESR1, ETS1, FOXA1, FOXP1, GATA2, GATA3, PRDM14, RUNX1, SOX2, STAT1, TFAP2C [PAZAR, DoRothEA confidence D]; CTCF [ENCODE-proximal, PAZAR, DoRothEA confidence D]; RAD21 [ENCODE-proximal]

Target: CIMIP5
Identifier: Q96LR7
Protein name: Ciliary microtubule inner protein 5